External stimuli response > symbiont > symbiosis signalling pathway > NSP1-NSP2 nodulation initiation complex
Salvia bowleyana, MapMan bin assignment (PLAZA 5.0)

Identifier: 26.10.1.6
Parent bin: External stimuli response > symbiont > symbiosis signalling pathway
Child terms with annotated genes: External stimuli response > symbiont > symbiosis signalling pathway > NSP1-NSP2 nodulation initiation complex > component NSP1 (1); External stimuli response > symbiont > symbiosis signalling pathway > NSP1-NSP2 nodulation initiation complex > component NSP2 (2)

External stimuli response > symbiont > symbiosis signalling pathway > NSP1-NSP2 nodulation initiation complex > component NSP1 (1):
- SalBow6G0699

External stimuli response > symbiont > symbiosis signalling pathway > NSP1-NSP2 nodulation initiation complex > component NSP2 (2):
- SalBow7G1650
- SalBow7G1974
